MapMan bin: Lipid metabolism > lipid degradation > phospholipase activities > phospholipase A2 activities
Species: Vaccinium macrocarpon
Database: MapMan bin assignment (PLAZA 5.0)
Identifier: 5.7.2.2
Parent bin: Lipid metabolism > lipid degradation > phospholipase activities
Child terms with annotated genes: Lipid metabolism > lipid degradation > phospholipase activities > phospholipase A2 activities > phospholipase A2 (sPLA2) (6); Lipid metabolism > lipid degradation > phospholipase activities > phospholipase A2 activities > phospholipase A2 (pPLA2-I) (1); Lipid metabolism > lipid degradation > phospholipase activities > phospholipase A2 activities > phospholipase A2 (pPLA2-II) (16); Lipid metabolism > lipid degradation > phospholipase activities > phospholipase A2 activities > phospholipase A2 (pPLA2-III) (3)

Lipid metabolism > lipid degradation > phospholipase activities > phospholipase A2 activities > phospholipase A2 (sPLA2) (6):
vmacro10815, vmacro10816, vmacro20773, vmacro20774, vmacro20775, vmacro22290

Lipid metabolism > lipid degradation > phospholipase activities > phospholipase A2 activities > phospholipase A2 (pPLA2-I) (1):
- vmacro15816

Lipid metabolism > lipid degradation > phospholipase activities > phospholipase A2 activities > phospholipase A2 (pPLA2-II) (16):
- vmacro05321
- vmacro17440
- vmacro04459
- vmacro22856
- vmacro22571
- vmacro21552
- vmacro17929
- vmacro04462
- vmacro11220
- vmacro21545
- vmacro04461
- vmacro17943
- vmacro21546
- vmacro04460
- vmacro21544
- vmacro17941

Lipid metabolism > lipid degradation > phospholipase activities > phospholipase A2 activities > phospholipase A2 (pPLA2-III) (3):
vmacro02575 vmacro04875 vmacro14919
